L-methionine biosynthesis via salvage pathway in Desulfovibrio porci

Class: Amino-acid biosynthesis. Proteins placed by automatic annotation (unreviewed entries).

Sub-pathway: L-methionine from S-methyl-5-thio-alpha-D-ribose 1-phosphate
Step 1 of 6: S-methyl-5-thioribose-1-phosphate isomerase (EC 5.3.1.23). Genes: mtnA (FYJ44_12320, A0A6L5XPE8)
  5-(methylsulfanyl)-alpha-D-ribose 1-phosphate = 5-(methylsulfanyl)-D-ribulose 1-phosphate [RHEA:19989]
